Organism: Medicago truncatula
Source: MapMan bin assignment (PLAZA 5.0)

Amino acid transporter (6):
Medtr1g112950 Medtr0031s0060 Medtr5g026780 Medtr5g064750 Medtr8g085630 Medtr5g005160

Cationic amino acid transporter (15):
Medtr8g089340, Medtr6g027630, Medtr1g030660, Medtr2g035430, Medtr4g099270, Medtr8g461380, Medtr6g027650, Medtr7g086610, Medtr6g027660, Medtr6g027680, Medtr8g089320, Medtr7g086510, Medtr8g089360, Medtr7g007850, Medtr1g111740

Gamma-aminobutyric acid transporter (3):
Medtr1g109380, Medtr3g096760, Medtr1g109390

MapMan bin: Solute transport > carrier-mediated transport > APC superfamily > APC family
Identifier: 24.2.3.5
Parent bin: Solute transport > carrier-mediated transport > APC superfamily
Child terms with annotated genes: Solute transport > carrier-mediated transport > APC superfamily > APC family > amino acid transporter (LAT) (6); Solute transport > carrier-mediated transport > APC superfamily > APC family > cationic amino acid transporter (CAT) (15); Solute transport > carrier-mediated transport > APC superfamily > APC family > gamma-aminobutyric acid transporter (GABP) (3)
